Pathway: Glutathione metabolism - Thiomicrorhabdus sediminis
KEGG pathway thig00480
Organism: Thiomicrorhabdus sediminis (Prokaryotes > Bacteria > other Gammaproteobacteria > Thiomicrorhabdus)
Genes are placed on KEGG's reference pathway by orthology. The organism may not use every step.
Class: Metabolism > Metabolism of other amino acids

Glutathione biosynthesis, glutamate => glutathione (module M00118, complete in this genome):
1) L-Glutamate => gamma-L-Glutamyl-L-cysteine. ATP + L-Glutamate + L-Cysteine <=> ADP + Orthophosphate + gamma-L-Glutamyl-L-cysteine (R00894, EC 6.3.2.2). Catalysed by glutamate---cysteine ligase: gshA (FE785_09435).
2) gamma-L-Glutamyl-L-cysteine => Glutathione. ATP + gamma-L-Glutamyl-L-cysteine + Glycine <=> ADP + Orthophosphate + Glutathione (R00497, EC 6.3.2.3). Catalysed by glutathione synthase: gshB (FE785_09440).

Further reactions:
- 5-Oxoproline => L-Glutamate. ATP + 5-Oxoproline + 2 H2O <=> ADP + Orthophosphate + L-Glutamate (R00251, EC 3.5.2.9). Catalysed by 5-oxoprolinase (ATP-hydrolysing): FE785_09290.
- NADPH + Glutathione disulfide => NADP+ + Glutathione. 2 Glutathione + NADP+ <=> Glutathione disulfide + NADPH + H+ (R00115, EC 1.8.1.7). Catalysed by glutathione reductase (NADPH): gorA (FE785_00630).
- Glutathione => Cys-Gly + L-Glutamate. Glutathione + H2O <=> Cys-Gly + L-Glutamate (R00494, EC 3.4.19.13). Catalysed by gamma-glutamyltranspeptidase / glutathione hydrolase: ggt (FE785_08470).
- Cys-Gly => Glycine + L-Cysteine. Cys-Gly + H2O <=> L-Cysteine + Glycine (R00899, EC 3.4.11.1, 3.4.11.2). Catalysed by leucyl aminopeptidase: FE785_02485; aminopeptidase N: pepN (FE785_07585).
- Glutathione + L-Amino acid => (5-L-Glutamyl)-L-amino acid + Cys-Gly. Glutathione + L-Amino acid <=> Cys-Gly + (5-L-Glutamyl)-L-amino acid (R01262, EC 2.3.2.2). Catalysed by gamma-glutamyltranspeptidase / glutathione hydrolase: ggt.
- RX + Glutathione => R-S-Glutathione. RX + Glutathione <=> Halide + R-S-Glutathione (R03522, EC 2.5.1.18). Catalysed by glutathione S-transferase: FE785_01835, FE785_05290.
- R-S-Glutathione => R-S-Cysteinylglycine + L-Glutamate. R-S-Glutathione + H2O <=> R-S-Cysteinylglycine + L-Glutamate (R03916, EC 2.3.2.2). Catalysed by gamma-glutamyltranspeptidase / glutathione hydrolase: ggt.
- R-S-Cysteinylglycine => S-Substituted L-cysteine + Glycine. R-S-Cysteinylglycine + H2O <=> S-Substituted L-cysteine + Glycine (R04951, EC 3.4.11.1, 3.4.11.2). Catalysed by leucyl aminopeptidase: FE785_02485; aminopeptidase N: pepN.
- Glutathione => Glutathione disulfide. 2 Glutathione + ROOH <=> Glutathione disulfide + H2O + ROH (R12578, EC 1.11.1.27). Catalysed by glutathione-dependent peroxiredoxin: FE785_00625.
- NADP+ => NADPH. Isocitrate + NADP+ <=> 2-Oxoglutarate + CO2 + NADPH + H+ (R00267, EC 1.1.1.42). Catalysed by isocitrate dehydrogenase: FE785_06520.
- NADP+ => NADPH. 6-Phospho-D-gluconate + NADP+ <=> D-Ribulose 5-phosphate + CO2 + NADPH + H+ (R01528, EC 1.1.1.44). Catalysed by 6-phosphogluconate dehydrogenase: gnd (FE785_10425).
- L-Ornithine => Putrescine. L-Ornithine <=> Putrescine + CO2 (R00670, EC 4.1.1.17). Catalysed by ornithine decarboxylase: FE785_01435.
- Putrescine => Spermidine. S-Adenosylmethioninamine + Putrescine <=> 5'-Methylthioadenosine + Spermidine (R01920, EC 2.5.1.16). Catalysed by spermidine synthase: speE (FE785_01430), FE785_02555.
- Cadaverine => Aminopropylcadaverine. S-Adenosylmethioninamine + Cadaverine <=> 5'-Methylthioadenosine + Aminopropylcadaverine (R08359, EC 2.5.1.16). Catalysed by spermidine synthase: speE, FE785_02555.

Modules complete in this genome:
- Glutathione biosynthesis, glutamate => glutathione (M00118)
